Organism: Corynebacterium renale. Proteins placed by automatic annotation (unreviewed entries).

Member: phosphoenolpyruvate carboxykinase (GTP) (EC 4.1.1.32). Genes: pckG (ATK06_0921, A0A2A9DPC9)
  oxaloacetate + GTP = phosphoenolpyruvate + GDP + CO2 [RHEA:10388]
Member: fructose-bisphosphatase (EC 3.1.3.11). Genes: ATK06_2147 (A0A2A9DS79)
  beta-D-fructose 1,6-bisphosphate + H2O = beta-D-fructose 6-phosphate + phosphate [RHEA:11064]
Member: glucose-6-phosphate isomerase (EC 5.3.1.9). Genes: pgi (ATK06_0043, A0A2A9DM09)
  alpha-D-glucose 6-phosphate = beta-D-fructose 6-phosphate [RHEA:11816]
Member: triose-phosphate isomerase (EC 5.3.1.1). Genes: tpiA (ATK06_1790, A0A2A9DQL1)
  D-glyceraldehyde 3-phosphate = dihydroxyacetone phosphate [RHEA:18585]
Member: pyruvate carboxylase (EC 6.4.1.1). Genes: ATK06_0174 (A0A2A9DLS2)
  hydrogencarbonate + pyruvate + ATP = oxaloacetate + ADP + phosphate + H(+) [RHEA:20844]

Pathway: gluconeogenesis (carbohydrate biosynthesis) in Corynebacterium renale.
